Coenzyme metabolism > thiamine pyrophosphate biosynthesis > hydroxymethylpyrimidine diphosphate biosynthesis > bifunctional hydroxymethylpyrimidine kinase and thiamine-phosphate diphosphorylase (Th1)
Carica papaya, MapMan bin assignment (PLAZA 5.0)

Identifier: 7.2.1.2
Parent bin: Coenzyme metabolism > thiamine pyrophosphate biosynthesis > hydroxymethylpyrimidine diphosphate biosynthesis

Genes assigned to this bin (4):
- Cpa.g.c34456.1
- Cpa.g.sc31.103
- Cpa.g.sc31.106
- Cpa.g.sc31.109
